MapMan bin: Cellular respiration > oxidative phosphorylation > cytochrome c > CCM cytochrome c maturation system (system I) > heme chaperone (CcmE)
Species: Solanum lycopersicum
Database: MapMan bin assignment (PLAZA 5.0)
Identifier: 2.4.4.2.2
Parent bin: Cellular respiration > oxidative phosphorylation > cytochrome c > CCM cytochrome c maturation system (system I)

Genes assigned to this bin (2):
- LOC101244026 (cytochrome c-type biogenesis protein CcmE homolog, mitochondrial)
- LOC101251858 (cytochrome c-type biogenesis protein CcmE homolog, mitochondrial)
